Malonyl-CoA biosynthesis in Tetrapyrgos nigripes

Class: Lipid metabolism. Proteins placed by automatic annotation (unreviewed entries).

Sub-pathway: malonyl-CoA from acetyl-CoA
Step 1 of 1: biotin carboxylase (EC 6.3.4.14); acetyl-CoA carboxylase (EC 6.4.1.2). Genes: D9758_015505 (A0A8H5FCK4)
  N(6)-biotinyl-L-lysyl-[protein] + hydrogencarbonate + ATP = N(6)-carboxybiotinyl-L-lysyl-[protein] + ADP + phosphate + H(+) [RHEA:13501]
  hydrogencarbonate + acetyl-CoA + ATP = malonyl-CoA + ADP + phosphate + H(+) [RHEA:11308]
